1,4-dihydroxy-2-naphthoate biosynthesis in Polaribacter haliotis

Class: Quinol/quinone metabolism. Proteins placed by automatic annotation (unreviewed entries).

Sub-pathway: 1,4-dihydroxy-2-naphthoate from chorismate
Step 2 of 7: 2-succinyl-5-enolpyruvyl-6-hydroxy-3-cyclohexene-1-carboxylic-acid synthase (EC 2.2.1.9). Genes: menD (H9I45_04645, A0A7L8AKE1)
  isochorismate + 2-oxoglutarate + H(+) = 5-enolpyruvoyl-6-hydroxy-2-succinyl-cyclohex-3-ene-1-carboxylate + CO2 [RHEA:25593]
